Target: Kcnb1
Organism: Mus musculus (translated from human by orthology)
Evidence: text mining, prediction, high-throughput screens or automatic expansion of pathway diagrams; not curated as such by hand
Identifier: Q03717
Protein name: Potassium voltage-gated channel subfamily B member 1

Text-mined or predicted regulation:
Cdk1 (Cyclin-dependent kinase 1) acts on Kcnb1 [NetworKIN; PMID 17570479]
Gsk3b (Glycogen synthase kinase-3 beta) acts on Kcnb1 [NetworKIN; PMID 17570479]
Nfatc3 represses transcription of Kcnb1 [GEREDB; PMID 15322114]
Transcription factors without a cited paper, each regulates transcription of Kcnb1: Ahr, Arnt, Ascl1, Atf3, Atf4, Clock, Etv1, Hif1a, Ikzf1, Pbx2, Pgr, Usf1, Usf2, Zkscan1, Znf143 [ReMap, DoRothEA confidence D]; Cebpa, Ctcf, E2f1, Egr1, Esr1, Fos, Foxa1, Hnf4a, Mitf, Prdm14, Stat1 [PAZAR, DoRothEA confidence D]; E2f4 [HOCOMOCO, PAZAR, DoRothEA confidence C]; Ep300 [ENCODE-distal]; Nfyb [ARACNe-GTEx, ReMap, DoRothEA confidence C]; Nr5a2, Znf24 [JASPAR, ReMap, DoRothEA confidence C]; Tfap2c [PAZAR, ReMap, DoRothEA confidence B]